MapMan bin: Cell wall organisation > pectin > homogalacturonan > biosynthesis > methyltransferase (CGR)
Species: Schrenkiella parvula
Database: MapMan bin assignment (PLAZA 5.0)
Identifier: 21.3.1.1.3
Parent bin: Cell wall organisation > pectin > homogalacturonan > biosynthesis

Genes assigned to this bin (2):
- Sp5g12370
- Sp2g28900
